2490857.3 (emmamglass/ProbioticsAndWomensHealth): Arginine and proline metabolism
Organism: Lautropia dentalis
25 reactions and 24 genes.
The model file names no subsystems; reactions are grouped by the subsystem or pathway that their identifiers have in BiGG, VMH, KEGG or MetaCyc, so a group may be only a fragment of its pathway.
Gene identifiers with a prefix, such as vei:Veis_0353, appear to be sequence matches in KEGG and can belong to other species.

- 4-Guanidinobutanamide + H2O → 4-Guanidinobutanoate + NH3 in the cytosol. 4-Guanidinobutanamide amidohydrolase (EC 3.5.1.4), encoded by vei:Veis_0353 or lagg:B0E33_10030.
- N-Acetylornithine + 2-Oxoglutarate ⇌ L-Glutamate + 2-Acetamido-5-oxopentanoate in the cytosol. 2-N-acetyl-L-ornithine:2-oxoglutarate 5-aminotransferase (EC 2.6.1.11), encoded by lmir:NCTC12852_01422.
- L-Glutamate + N-Acetylornithine ⇌ N-Acetyl-L-glutamate + Ornithine in the cytosol. 2-N-acetyl-L-ornithine:L-glutamate N-acetyltransferase (EC 2.3.1.35), encoded by lmir:NCTC12852_00841.
- Ornithine + Carbamoylphosphate → Citrulline + Phosphate + H+ in the cytosol. Carbamoyl-phosphate:L-ornithine carbamoyltransferase (EC 2.1.3.3), encoded by lmir:NCTC12852_01421.
- Ornithine → L-Proline + NH3 in the cytosol. L-Ornithine Ammonia-Lyase (Cyclizing; L-Proline-Forming) (EC 4.3.1.12), encoded by bfz:BAU07_09965 or lmir:NCTC12852_01501.
- NADP + L-Proline ⇌ NADPH + 2 H+ + 1-Pyrroline-5-carboxylate in the cytosol. 1-pyrroline-5-carboxylate reductase (EC 1.5.1.2), encoded by aka:TKWG_11425 or lmir:NCTC12852_02497.
- NAD + L-Proline ⇌ NADH + 2 H+ + 1-Pyrroline-5-carboxylate in the cytosol. 1-pyrroline-5-carboxylate reductase (EC 1.5.1.2), encoded by aka:TKWG_11425 or lmir:NCTC12852_02497.
- H2O + L-Arginine ⇌ Urea + Ornithine in the cytosol. ARGINASE-RXN (EC 3.5.3.1), encoded by lmir:NCTC12852_00250.
- Ornithine + H+ → CO2 + Putrescine in the cytosol. Ornithine Decarboxylase (EC 4.1.1.17), encoded by nsh:GXM_10276.
- Putrescine + Acetyl-CoA → N-Acetylputrescine + CoA + H+ in the cytosol. Acetyl-Coa:Putrescine N-Acetyltransferase (EC 2.3.1.57), encoded by lmir:NCTC12852_01555.
- NADPH + H+ + Putrescine + L-Aspartate4-semialdehyde ⇌ (2S)-2-amino-5-[(3-aminopropyl)amino]pentanoate + H2O + NADP in the cytosol. Carboxyspermidine:Nadp+ Oxidoreductase (EC 1.5.1.-, 1.5.1.43), encoded by vsh:BSZ05_00395.
- (2S)-2-amino-5-[(3-aminopropyl)amino]pentanoate + H+ → Spermidine + CO2 in the cytosol. carboxyspermidine carboxy-lyase (spermidine-forming) (EC 4.1.1.-, 4.1.1.96), encoded by lmir:NCTC12852_02063.
- ATP + N-Acetyl-L-glutamate ⇌ ADP + n-acetylglutamyl-phosphate in the cytosol. ACETYLGLUTKIN-RXN (EC 2.7.2.8), encoded by lmir:NCTC12852_00316.
- n-acetylglutamyl-phosphate + NADPH + H+ ⇌ 2-Acetamido-5-oxopentanoate + NADP + Phosphate in the cytosol. N-Acetyl-G-Glutamyl-Phosphate Reductase, Irreversible, Mitochondrial (EC 1.2.1.38), encoded by lmir:NCTC12852_00113.
- Acetyl-CoA + L-Glutamate → CoA + H+ + N-Acetyl-L-glutamate in the cytosol. Amino-Acid N-Acetyltransferase (EC 2.3.1.1), encoded by lmir:NCTC12852_00841 or lmir:NCTC12852_01320.
- L-Glutamate5-semialdehyde + H2O + NAD ⇌ NADH + L-Glutamate + 2 H+ in the cytosol. L-Glutamate 5-semialdehyde:NAD+ oxidoreductase (EC 1.2.1.88, 1.5.1.12), encoded by lmir:NCTC12852_02323.
- gamma-L-Glutamylputrescine + H2O + O2 → gamma-glutamyl-gamma-butyraldehyde + NH3 + H2O2 in the cytosol. rxn05124 (EC 1.4.3.-, 1.4.3.M3), encoded by bac:BamMC406_5161 or hbe:BEI_2585.
- Allophanate + H2O + 3 H+ → 2 CO2 + 2 NH3 in the cytosol. Urea-1-carboxylate amidohydrolase (EC 3.5.1.54), encoded by ndp:E2C04_14660 or acb:A1S_1269.
- L-Arginine + H+ ⇌ Agmatine + CO2 in the cytosol. ARGDC (EC 4.1.1.19), encoded by lmir:NCTC12852_02139.
- D-Aspartate + 4-Hydroxy-2-oxoglutarate ⇌ 4-Hydroxy-L-glutamate + Oxaloacetate in the cytosol. D-Aspartate:2-oxoglutarate aminotransferase (EC 2.6.1.21), encoded by lmir:NCTC12852_00632.
- NADH + 2 H+ + 4-Hydroxy-L-glutamate ⇌ L-4-Hydroxyglutamatesemialdehyde + H2O + NAD in the cytosol. L-erythro-4-Hydroxyglutamate:NAD+ oxidoreductase (EC 1.5.1.12, 1.5.99.8), encoded by lmir:NCTC12852_02323.
- trans-4-Hydroxy-L-proline + NAD ⇌ 3-Hydroxy-L-1-pyrroline-5-carboxylate + NADH + 2 H+ in the cytosol. HPROa (EC 1.5.1.2), encoded by aka:TKWG_11425 or lmir:NCTC12852_02497.
- NADP + trans-4-Hydroxy-L-proline ⇌ NADPH + 2 H+ + 3-Hydroxy-L-1-pyrroline-5-carboxylate in the cytosol. L-hydroxyproline dehydrogenase (NADP) (EC 1.5.1.2), encoded by aka:TKWG_11425 or lmir:NCTC12852_02497.
- 1,3-Propanediamine + NADPH + H+ + L-Aspartate4-semialdehyde ⇌ (2S)-2-amino-4-[(3-aminopropyl)amino]butanoate + H2O + NADP in the cytosol. Carboxynorspermidine:Nadp+ Oxidoreductase (EC 1.5.1.-, 1.5.1.43), encoded by vsh:BSZ05_00395.
- (2S)-2-amino-4-[(3-aminopropyl)amino]butanoate + H+ → Bis(3-aminopropyl)amine + CO2 in the cytosol. carboxynorspermidine carboxy-lyase (norspermidine-forming) (EC 4.1.1.-, 4.1.1.96), encoded by lmir:NCTC12852_02063.

Genes: lmir:NCTC12852_00113, vei:Veis_0353, lagg:B0E33_10030, lmir:NCTC12852_01421, lmir:NCTC12852_01555, lmir:NCTC12852_01422, bfz:BAU07_09965, lmir:NCTC12852_01501, bac:BamMC406_5161, hbe:BEI_2585, ndp:E2C04_14660, acb:A1S_1269, lmir:NCTC12852_02139, lmir:NCTC12852_00250, lmir:NCTC12852_02063, lmir:NCTC12852_00632, lmir:NCTC12852_00841, lmir:NCTC12852_01320, nsh:GXM_10276, lmir:NCTC12852_02323, lmir:NCTC12852_00316, aka:TKWG_11425, lmir:NCTC12852_02497, vsh:BSZ05_00395